L-arabinose degradation via L-ribulose in Mitsuokella multacida DSM 20544

Class: Carbohydrate degradation. Proteins placed by automatic annotation (unreviewed entries).

Sub-pathway: D-xylulose 5-phosphate from L-arabinose (bacterial route)
Step 1 of 3: L-arabinose isomerase (EC 5.3.1.4). Genes: araA (MITSMUL_05485, C9KQG8)
  beta-L-arabinopyranose = L-ribulose [RHEA:14821]
